One carbon pool by folate in Brettanomyces bruxellensis
Subsystem of ecModel (Yeast-Species-GEMs, ec_Dekkera_bruxellensis_GEM), a genome-scale metabolic model of Brettanomyces bruxellensis. It holds 29 reactions and 14 genes.

- 5-formyltetrahydrofolic acid + ATP → 5,10-methenyl-THF + ADP + phosphate in the cytoplasm. 5-formethyltetrahydrofolate cyclo-ligase (EC 6.3.3.2), encoded by A0A3F2XX68_DEKBR.
- 5,10-methenyl-THF + H2O → 10-formyl-THF + H+ in the cytoplasm. methenyltetrahydrofolate cyclohydrolase (EC 1.5.1.5, 3.5.4.9, 6.3.4.3), encoded by A0A3F2Y4R4_DEKBR or A0A3F2Y3L4_DEKBR.
- 10-formyl-THF + 5-phospho-ribosyl-glycineamide → 5'-phosphoribosyl-N-formylglycineamide + H+ + THF in the cytoplasm. glycinamide ribotide transformylase (EC 2.1.2.2), encoded by A0A3F2Y3V4_DEKBR.
- ATP + formate + THF → 10-formyl-THF + ADP + phosphate in the cytoplasm. formate-tetrahydrofolate ligase (EC 1.5.1.5, 3.5.4.9, 6.3.4.3), encoded by A0A3F2Y4R4_DEKBR or A0A3F2Y3L4_DEKBR.
- 10-formyl-THF + AICAR → phosphoribosyl-formamido-carboxamide + THF in the cytoplasm. phosphoribosylaminoimidazolecarboxamide formyltransferase (EC 2.1.2.3, 3.5.4.10), encoded by A0A3F2Y947_DEKBR.
- phosphoribosyl-formamido-carboxamide → H2O + IMP in the cytoplasm. inosine monophosphate cyclohydrolase (EC 2.1.2.3, 3.5.4.10), encoded by A0A3F2Y947_DEKBR.
- H2O + IMP → phosphoribosyl-formamido-carboxamide in the cytoplasm. inosine monophosphate cyclohydrolase (reversible) (EC 2.1.2.3, 3.5.4.10), encoded by A0A3F2Y947_DEKBR.
- phosphoribosyl-formamido-carboxamide + THF → 10-formyl-THF + AICAR in the cytoplasm. phosphoribosylaminoimidazolecarboxamide formyltransferase (reversible) (EC 2.1.2.3, 3.5.4.10), encoded by A0A3F2Y947_DEKBR.
- 10-formyl-THF + ADP + phosphate → ATP + formate + THF in the cytoplasm. formate-tetrahydrofolate ligase (reversible) (EC 1.5.1.5, 3.5.4.9, 6.3.4.3), encoded by A0A3F2Y4R4_DEKBR or A0A3F2Y3L4_DEKBR.
- L-serine + THF + 4.3403e-07 prot_A0A3F2Y108 → 5,10-methylenetetrahydrofolate + H2O + L-glycine in the cytoplasm. glycine hydroxymethyltransferase (No1), encoded by A0A3F2Y108_DEKBR.
- 5,10-methylenetetrahydrofolate + NAD → 5,10-methenyl-THF + NADH in the cytoplasm. methylenetetrahydrofolate dehydrogenase (NAD) (EC 1.5.1.15), encoded by A0A3F2Y138_DEKBR.
- 5,10-methenyl-THF + NADPH → 5,10-methylenetetrahydrofolate + NADP(+) in the cytoplasm. methylenetetrahydrofolate dehydrogenase (NADP) (reversible) (EC 1.5.1.5, 3.5.4.9, 6.3.4.3), encoded by A0A3F2Y4R4_DEKBR or A0A3F2Y3L4_DEKBR.
- 5,10-methylenetetrahydrofolate + NADP(+) → 5,10-methenyl-THF + NADPH in the cytoplasm. methylenetetrahydrofolate dehydrogenase (NADP) (EC 1.5.1.5, 3.5.4.9, 6.3.4.3), encoded by A0A3F2Y4R4_DEKBR or A0A3F2Y3L4_DEKBR.
- 5,10-methylenetetrahydrofolate + dUMP → dihydrofolic acid + dTMP in the cytoplasm. thymidylate synthase (EC 2.1.1.45), encoded by A0A3F2Y4I9_DEKBR.
- 5,10-methylenetetrahydrofolate + 2 H+ + NADPH → pmet_r_0080 in the cytoplasm. 5,10-methylenetetrahydrofolate reductase (NADPH) (arm), encoded by A0A3F2XZ54_DEKBR or A0A3F2Y4D7_DEKBR.
- pmet_r_0080 + 1.7361e-06 prot_A0A3F2XZ54 → 5-methyltetrahydrofolate + NADP(+) in the cytoplasm. 5,10-methylenetetrahydrofolate reductase (NADPH) (No1), encoded by A0A3F2XZ54_DEKBR.
- pmet_r_0080 + 1.7361e-06 prot_A0A3F2Y4D7 → 5-methyltetrahydrofolate + NADP(+) in the cytoplasm. 5,10-methylenetetrahydrofolate reductase (NADPH) (No2), encoded by A0A3F2Y4D7_DEKBR.
- 5,10-methylenetetrahydrofolate + H2O + L-glycine + 4.3403e-07 prot_A0A3F2Y108 → L-serine + THF in the cytoplasm. glycine hydroxymethyltransferase (reversible) (No1), encoded by A0A3F2Y108_DEKBR.
- 10-formyl-THF + H+ → 5,10-methenyl-THF + H2O in the cytoplasm. methenyltetrahydrofolate cyclohydrolase (reversible) (EC 1.5.1.5, 3.5.4.9, 6.3.4.3), encoded by A0A3F2Y4R4_DEKBR or A0A3F2Y3L4_DEKBR.
- dihydrolipoamide [mitochondrion] + NAD [mitochondrion] + 3.0899e-07 prot_A0A3F2XZK2 [cytoplasm] + 3.0899e-07 prot_A0A3F2Y5R0 [cytoplasm] + 3.0899e-07 prot_A0A3F2Y993 [cytoplasm] → H+ [mitochondrion] + lipoamide [mitochondrion] + NADH [mitochondrion]. glycine-cleavage complex (lipoamide) (No1), encoded by A0A3F2XZK2_DEKBR and A0A3F2Y993_DEKBR and A0A3F2Y5R0_DEKBR.
- ATP + formate + THF → 10-formyl-THF + ADP + phosphate in the mitochondrion. formate-tetrahydrofolate ligase (EC 1.5.1.5, 3.5.4.9, 6.3.4.3), encoded by A0A3F2Y4R4_DEKBR or A0A3F2Y3L4_DEKBR.
- 10-formyl-THF + Met-tRNA(Met) → fMet-tRNA(fMet) + H+ + THF in the mitochondrion. methionyl-tRNA formyltransferase (EC 2.1.2.9), encoded by A0A3F2Y2D3_DEKBR.
- L-serine [mitochondrion] + THF [mitochondrion] + 4.3403e-07 prot_A0A3F2Y108 [cytoplasm] → 5,10-methylenetetrahydrofolate [mitochondrion] + H2O [mitochondrion] + L-glycine [mitochondrion]. glycine hydroxymethyltransferase (No1), encoded by A0A3F2Y108_DEKBR.
- 5,10-methylenetetrahydrofolate + NADP(+) → 5,10-methenyl-THF + NADPH in the mitochondrion. methylenetetrahydrofolate dehydrogenase (NADP) (EC 1.5.1.5, 3.5.4.9, 6.3.4.3), encoded by A0A3F2Y4R4_DEKBR or A0A3F2Y3L4_DEKBR.
- 5,10-methenyl-THF + H2O → 10-formyl-THF + H+ in the mitochondrion. methenyltetrahydrifikate cyclohydrolase (EC 1.5.1.5, 3.5.4.9, 6.3.4.3), encoded by A0A3F2Y4R4_DEKBR or A0A3F2Y3L4_DEKBR.
- 10-formyl-THF + ADP + phosphate → ATP + formate + THF in the mitochondrion. formate-tetrahydrofolate ligase (reversible) (EC 1.5.1.5, 3.5.4.9, 6.3.4.3), encoded by A0A3F2Y4R4_DEKBR or A0A3F2Y3L4_DEKBR.
- 10-formyl-THF + H+ → 5,10-methenyl-THF + H2O in the mitochondrion. methenyltetrahydrifikate cyclohydrolase (reversible) (EC 1.5.1.5, 3.5.4.9, 6.3.4.3), encoded by A0A3F2Y4R4_DEKBR or A0A3F2Y3L4_DEKBR.
- 5,10-methenyl-THF + NADPH → 5,10-methylenetetrahydrofolate + NADP(+) in the mitochondrion. methylenetetrahydrofolate dehydrogenase (NADP) (reversible) (EC 1.5.1.5, 3.5.4.9, 6.3.4.3), encoded by A0A3F2Y4R4_DEKBR or A0A3F2Y3L4_DEKBR.
- 5,10-methylenetetrahydrofolate [mitochondrion] + H2O [mitochondrion] + L-glycine [mitochondrion] + 4.3403e-07 prot_A0A3F2Y108 [cytoplasm] → L-serine [mitochondrion] + THF [mitochondrion]. glycine hydroxymethyltransferase (reversible) (No1), encoded by A0A3F2Y108_DEKBR.